FAD biosynthesis in Actinoplanes derwentensis

Class: Cofactor biosynthesis. Proteins placed by automatic annotation (unreviewed entries).

Sub-pathway: FAD from FMN
Step 1 of 1: FAD synthase (EC 2.7.7.2); riboflavin kinase (EC 2.7.1.26). Genes: SAMN04489716_8128 (A0A1H2D4Z8)
  FMN + ATP + H(+) = FAD + diphosphate [RHEA:17237]
  riboflavin + ATP = FMN + ADP + H(+) [RHEA:14357]
